Organism: Actinidia chinensis
Source: MapMan bin assignment (PLAZA 5.0)

Genes assigned to this bin (1):
- Actinidia04307

MapMan bin: Protein biosynthesis > ribosome biogenesis > rRNA biosynthesis > rRNA transcription > rDNA chromatin transcription factor (NCL)
Identifier: 17.1.1.1.1
Parent bin: Protein biosynthesis > ribosome biogenesis > rRNA biosynthesis > rRNA transcription
